Ligand: ICOSLG
Organism: Pan troglodytes

Receptors in cell-cell communication lists:
CD28: listed by ConnectomeDB2025; inferred from the human pair; PMID 21530327
CTLA4: listed by ConnectomeDB2025; inferred from the human pair; PMID 21530327
ICOS: listed by ConnectomeDB2025; inferred from the human pair; PMID 10617205